Agmatine biosynthesis in Thermogutta terrifontis

Class: Amine and polyamine biosynthesis. Proteins placed by automatic annotation (unreviewed entries).

Sub-pathway: agmatine from L-arginine
Step 1 of 1: arginine decarboxylase (EC 4.1.1.19). Genes: speA (THTE_0866, A0A286RBY1)
  L-arginine + H(+) = agmatine + CO2 [RHEA:17641]
